Phenylalanine metabolism in Paucibacter sp. KCTC 42545
Subsystem of KBase model GCF_001477625.1, a genome-scale metabolic model of Paucibacter sp. KCTC 42545. It holds 5 reactions and 10 genes.
The model file names no subsystems; reactions are grouped by the subsystem or pathway that their identifiers have in BiGG, VMH, KEGG or MetaCyc, so a group may be only a fragment of its pathway.

reaction | equation | compartment | EC | gene rule | PMID
rxn01842_c0: Phenylacetate:CoA ligase | ATP + CoA + PACT => PPi + AMP + 2 H+ + Phenylacetyl-CoA | cytosol | 6.2.1.30 | AT984_RS11960 | -
rxn04750_c0: (S)-3-hydroxyacyl-CoA:NAD+ oxidoreductase | NAD + 4 H+ + (3S)-3-Hydroxyadipyl-CoA <=> NADH + 3-Oxoadipyl-CoA | cytosol | 1.1.1.157, 1.1.1.35 | AT984_RS03255 and AT984_RS11450 and AT984_RS15340 and AT984_RS14700 | -
rxn01893_c0: 2-oxopent-4-enoate hydratase | H2O + Oxopent-4-enoate => 4-Hydroxy-2-oxovalerate | cytosol | 4.2.1.80 | AT984_RS21105 | -
rxn00493_c0: L-Phenylalanine:2-oxoglutarate aminotransferase | 2-Oxoglutarate + L-Phenylalanine <=> L-Glutamate + Phenylpyruvate | cytosol | 2.6.1.1, 2.6.1.5, 2.6.1.57 | AT984_RS07575 or AT984_RS01525 or (AT984_RS07575 and AT984_RS19320) | -
rxn00999_c0: Phenylpyruvate:oxygen oxidoreductase (hydroxylating,decarboxylating) | O2 + Phenylpyruvate => CO2 + 2-Hydroxyphenylacetate | cytosol | 1.13.11.27 | AT984_RS00040 | -